Organism: Linum usitatissimum
Source: FlaxCyc enzyme list, placed on PMN pathways by enzyme name (computationally predicted pathway/genome database)

Reactions in order:
1. (2S)-eriodictyol + a reduced [NADPH-hemoprotein reductase] + dioxygen + H+ => 2-hydroxyeriodictyol + an oxidized [NADPH-hemoprotein reductase] + H2O (EC 1.14.14.162)
   no enzyme is linked to this step in the database
2. 2-hydroxyeriodictyol <=> 1-(3,4-dihydroxyphenyl)-3-(2,4,6-trihydroxyphenyl)propane-1,3-dione + H+ (spontaneous)
3. UDP-α-D-glucose + 1-(3,4-dihydroxyphenyl)-3-(2,4,6-trihydroxyphenyl)propane-1,3-dione => 1-(3,4-dihydroxyphenyl)-3-(3-C-glucosyl-2,4,6-trihydroxyphenyl)propane-1,3-dione + UDP + H+ (EC 2.4.1.360)
   enzyme: 1-(3,4-dihydroxyphenyl)-3-(2,4,6-trihydroxyphenyl)propane-1,3-dione 3-C-glucosyltransferase, encoded by LUS10037115.G, LUS10037114.G, LUS10037117.G, LUS10036967.G, LUS10036969.G
4. 1-(3,4-dihydroxyphenyl)-3-(3-C-glucosyl-2,4,6-trihydroxyphenyl)propane-1,3-dione => isoorientin + H2O (EC 4.2.1.M14)
   no enzyme is linked to this step in the database
5. 1-(3,4-dihydroxyphenyl)-3-(3-C-glucosyl-2,4,6-trihydroxyphenyl)propane-1,3-dione => orientin + H2O (EC 4.2.1.M14)
   no enzyme is linked to this step in the database
   follows step 3

Genes (5): LUS10037115.G, LUS10037114.G, LUS10037117.G, LUS10036967.G, LUS10036969.G

Pathway name: eriodictyol C-glucosylation

Identifier: PWY-7188
Synonyms: eriodictyol C-glucosylation
Pathway class: Flavone Biosynthesis
Linked pathways: (2S)-eriodictyol -> luteolin biosynthesis
Expected taxonomic range: Viridiplantae
Expected taxonomic range: Viridiplantae
References: PMID 17404902, 1824129, 16651765, 12026171, 11172671, 20647377, 19411659, 16494903

Summary (from the reference record of this pathway):
C-glycosides are widespread in the plant kingdom and have been shown to occur in at least 20 families of angiosperms. Moreover, they have also been found in insects and microbes [PMID 17404902] and are attributed to a broad range of biological activities. They act as antioxidants [PMID 1824129], show antimicrobial activity [PMID 16651765], facilitate mycorrhizal symbioses [PMID 12026171], screen and protect from UV and are valuable agents in preventing lipoprotein oxidation and cancer development [PMID 11172671] in humans. C-glycosideflavonoids represent the largest group of C-glycosides and are especially dominant in cereals such as maize, wheat and rice [PMID 17404902]. The special attachment of the aglycone directly to the C1 of the pyranose ring of a sugar confers high structural stability to the C-glycosides which even withstand acidic treatment. The pathway has been shown to proceed via 2-hydroxyflavanone precursors. This first committed reaction of the pathway is catalyzed by a flavanone 2-hydroxylase which hydoxylates the corresponding flavanones [PMID 20647377]. The C-glycosyltransferase only acts on the open form of the 2-hydroxyflavanones, i.e. dibenzoylmethane tautomers which are subsequently glycosylated in either the 6C or 8C position of the A ring [PMID 19411659]. In vitro experiments showed that upon acidic treatment the 2-hydroxyflavanone glucosides were dehydrated to the corresponding flavones forming a mixture of 6C and 8C-glycosylflavones. However, in planta experiments demonstrated the existence of a C-glycosylflavanone dehydratase which preferentially catalyzed the formation of 6C-glycosylflavones [PMID 19411659]. C-glycosylflavones extracted from rice revealed a pattern of β-D-glucose attached to 6C and β-D-arabinopyranose attached to 8C of the A-ring whereas in wheat the pattern was β-D-glucose in 6C and β-D-xylopyranose in the 8C position [PMID 16494903]. To date the characterized C-glycosyltransferases only act on UDP-α-D-glucose in vitro [PMID 19411659] and the question whether or not one or more C-glycosyltransferases are involved in the pathway remains to be shown. Besides orientin and isoorientin various other C-glycosylflavones in cereals are produced from either (2S)-naringenin (see C-glycosylflavone biosynthesis I) or (2S)-pinocembrin (see C-glycosylflavone biosynthesis III).
